# Methane metabolism - Pseudomonas nunensis
KEGG pathway pnb00680
Organism: Pseudomonas nunensis (Prokaryotes > Bacteria > other Gammaproteobacteria > Pseudomonas)
Genes are placed on KEGG's reference pathway by orthology. The organism may not use every step.
Only part of this genome's gene assignments is listed here.
Class: Metabolism > Energy metabolism

## Serine biosynthesis, glycerate-3P => serine (module M00020, complete in this genome)
Step 1: 3-Phospho-D-glycerate => 3-Phosphonooxypyruvate. 3-Phospho-D-glycerate + NAD+ <=> 3-Phosphonooxypyruvate + NADH + H+ (R01513, EC 1.1.1.95). Catalysed by D-3-phosphoglycerate dehydrogenase / 2-oxoglutarate reductase: serA (NK667_29090).
Step 2: 3-Phosphonooxypyruvate => O-Phospho-L-serine. O-Phospho-L-serine + 2-Oxoglutarate <=> 3-Phosphonooxypyruvate + L-Glutamate (R04173, EC 2.6.1.52). Catalysed by phosphoserine aminotransferase: serC (NK667_03955).
Step 3: O-Phospho-L-serine => L-Serine. O-Phospho-L-serine + H2O <=> L-Serine + Orthophosphate (R00582, EC 3.1.3.3). Catalysed by phosphoserine phosphatase: serB (NK667_24605); phosphoserine / homoserine phosphotransferase: thrH (NK667_18070).

## Formaldehyde assimilation, serine pathway (module M00346, partly present)
Step 1: Glycine => L-Serine. 5,10-Methylenetetrahydrofolate + Glycine + H2O <=> Tetrahydrofolate + L-Serine (R00945, EC 2.1.2.1). Catalysed by glycine hydroxymethyltransferase: NK667_30040, NK667_32030.
Step 2: L-Serine => Hydroxypyruvate. Reaction R00588.
Step 3: Hydroxypyruvate => D-Glycerate. D-Glycerate + NAD+ <=> Hydroxypyruvate + NADH + H+ (R01388, EC 1.1.1.29). Catalysed by glycerate dehydrogenase: NK667_00430.
Step 4: D-Glycerate => 2-Phospho-D-glycerate. D-Glycerate + ATP <=> 2-Phospho-D-glycerate + ADP (R08572, EC 2.7.1.165). Catalysed by glycerate 2-kinase: NK667_18975.
Step 5: 2-Phospho-D-glycerate <=> Phosphoenolpyruvate. 2-Phospho-D-glycerate <=> Phosphoenolpyruvate + H2O (R00658, EC 4.2.1.11). Catalysed by enolase 1/2/3: eno (NK667_21530).
Step 6: Phosphoenolpyruvate => Oxaloacetate. Orthophosphate + Oxaloacetate <=> H2O + Phosphoenolpyruvate + CO2 (R00345, EC 4.1.1.31). Catalysed by phosphoenolpyruvate carboxylase: ppc (NK667_21775).
Step 7: Oxaloacetate => (S)-Malate. Reaction R00342.
Step 8: (S)-Malate => L-Malyl-CoA. Reaction R01256.
Step 9: L-Malyl-CoA => Glyoxylate. Reaction R00473.
Step 10: Glyoxylate => Glycine. Reaction R00588.

## Further reactions
* Acetyl phosphate <=> Acetyl-CoA. Acetyl-CoA + Orthophosphate <=> CoA + Acetyl phosphate (R00230, EC 2.3.1.8). Catalysed by phosphate acetyltransferase: pta (NK667_22745).
* Acetate <=> Acetyl-CoA. ATP + Acetate + CoA <=> AMP + Diphosphate + Acetyl-CoA (R00235, EC 6.2.1.1). Catalysed by acetyl-CoA synthetase: acs (NK667_02845), NK667_10410, acs (NK667_32365).
* Glycerone phosphate <=> D-Fructose 1,6-bisphosphate. D-Fructose 1,6-bisphosphate <=> Glycerone phosphate + D-Glyceraldehyde 3-phosphate (R01068, EC 4.1.2.13). Catalysed by fructose-bisphosphate aldolase, class II: fba (NK667_29800).
* L-Serine => 5,10-Methylenetetrahydromethanopterin. L-Serine + 5,6,7,8-Tetrahydromethanopterin <=> 5,10-Methylenetetrahydromethanopterin + Glycine + H2O (R09099, EC 2.1.2.1). Catalysed by glycine hydroxymethyltransferase: NK667_30040, NK667_32030.
* 2-Phospho-D-glycerate <=> 3-Phospho-D-glycerate (R01518, EC 5.4.2.12). Catalysed by 2,3-bisphosphoglycerate-independent phosphoglycerate mutase: gpmI (NK667_25505).
* Formate => CO2. Formate + NAD+ <=> H+ + CO2 + NADH (R00519, EC 1.17.1.9). Catalysed by formate dehydrogenase major subunit: fdhF (NK667_01000), fdnG (NK667_11250); formate dehydrogenase iron-sulfur subunit: NK667_01005, fdxH (NK667_11245); formate dehydrogenase subunit delta: NK667_00995; formate dehydrogenase subunit gamma: NK667_01010, NK667_11240.
* Pyruvate => Phosphoenolpyruvate. ATP + Pyruvate + H2O <=> AMP + Phosphoenolpyruvate + Orthophosphate (R00199, EC 2.7.9.2). Catalysed by pyruvate, water dikinase: ppsA (NK667_18000).
* Methylamine => Formaldehyde. Methylamine + H2O + 2 Amicyanin <=> Formaldehyde + Ammonia + 2 Reduced amicyanin + 2 H+ (R00606, EC 1.4.9.1). Catalysed by quinohemoprotein amine dehydrogenase: peaA (NK667_05315).
* Formaldehyde => Formate. Formaldehyde + NAD+ + H2O <=> Formate + NADH + H+ (R00604, EC 1.2.1.46). Catalysed by glutathione-independent formaldehyde dehydrogenase: fdhA (NK667_30070).
* S-Formylglutathione => Formate. S-Formylglutathione + H2O <=> Formate + Glutathione (R00527, EC 3.1.2.12). Catalysed by S-formylglutathione hydrolase: fghA (NK667_21505).
* 5,6,7,8-Tetrahydromethanopterin + Formaldehyde => 5,10-Methylenetetrahydromethanopterin. 5,6,7,8-Tetrahydromethanopterin + Formaldehyde <=> 5,10-Methylenetetrahydromethanopterin + H2O (R08058, EC 4.2.1.147). Catalysed by 5,6,7,8-tetrahydromethanopterin hydro-lyase: fae (NK667_14760).

## Modules complete in this genome
* Serine biosynthesis, glycerate-3P => serine (M00020)
